Organism: Thrips palmi. Proteins placed by automatic annotation (unreviewed entries).

Sub-pathway: dUMP from dCTP (dUTP route)
Step 2 of 2: dUTP diphosphatase (EC 3.6.1.23). Genes: LOC117645989 (A0A6P8YR36)
  dUTP + H2O = dUMP + diphosphate + H(+) [RHEA:10248]

Pathway: dUMP biosynthesis (pyrimidine metabolism) in Thrips palmi.
